Pathway: Cyanoamino acid metabolism - Clostridioides difficile 630
KEGG pathway pdc00460
Organism: Clostridioides difficile 630 (Prokaryotes > Bacteria > Clostridia > Clostridioides)
Derived from the reference map by orthology, which does not show that the pathway is active here.
Class: Metabolism > Metabolism of other amino acids

Reactions:
* alpha-Aminopropiononitrile => Alanine. alpha-Aminopropiononitrile + 2 H2O <=> Alanine + Ammonia (R03542, EC 3.5.5.1). Catalysed by nitrilase: nit (CDIF630_03109).
* gamma-Amino-gamma-cyanobutanoate => Glutamate. gamma-Amino-gamma-cyanobutanoate + 2 H2O <=> Glutamate + Ammonia (R01887, EC 3.5.5.1). Catalysed by nitrilase: nit.
* L-Aspartate => L-Asparagine. ATP + L-Aspartate + Ammonia <=> AMP + Diphosphate + L-Asparagine (R00483, EC 6.3.1.1). Catalysed by aspartate--ammonia ligase: asnA (CDIF630_02950).
* L-Asparagine => L-Aspartate. L-Asparagine + H2O <=> L-Aspartate + Ammonia (R00485, EC 3.5.1.1). Catalysed by L-asparaginase: ansB (CDIF630_02765).
* 3-Cyano-L-alanine => gamma-Glutamyl-beta-cyanoalanine. 3-Cyano-L-alanine + L-Glutamate <=> gamma-Glutamyl-beta-cyanoalanine + H2O (R03970, EC 2.3.2.2). Catalysed by gamma-glutamyltranspeptidase / glutathione hydrolase: CDIF630_01702.
* 3-Aminopropiononitrile => gamma-Glutamyl-beta-aminopropiononitrile. 3-Aminopropiononitrile + L-Glutamate <=> gamma-Glutamyl-beta-aminopropiononitrile + H2O (R03971, EC 2.3.2.2). Catalysed by gamma-glutamyltranspeptidase / glutathione hydrolase: CDIF630_01702.
* Glycine <=> L-Serine. 5,10-Methylenetetrahydrofolate + Glycine + H2O <=> Tetrahydrofolate + L-Serine (R00945, EC 2.1.2.1). Catalysed by glycine hydroxymethyltransferase: glyA1 (CDIF630_02988), glyA2 (CDIF630_03101).
